Organism: Hyaloscypha bicolor E. Proteins placed by automatic annotation (unreviewed entries).

Sub-pathway: L-valine from pyruvate
Step 1 of 4: acetolactate synthase (EC 2.2.1.6). Genes: K444DRAFT_609744 (A0A2J6TKI6)
  2 pyruvate + H(+) = (2S)-2-acetolactate + CO2 [RHEA:25249]
Step 2 of 4: ketol-acid reductoisomerase (NADP(+)) (EC 1.1.1.86); ketol-acid reductoisomerase [NAD(P)(+)] (EC 1.1.1.383). Genes: K444DRAFT_644632 (A0A2J6T1K7)
  (2R)-2,3-dihydroxy-3-methylbutanoate + NADP(+) = (2S)-2-acetolactate + NADPH + H(+) [RHEA:22068]
  (2R,3R)-2,3-dihydroxy-3-methylpentanoate + NADP(+) = (S)-2-ethyl-2-hydroxy-3-oxobutanoate + NADPH + H(+) [RHEA:13493]
Step 3 of 4: dihydroxy-acid dehydratase (EC 4.2.1.9). Genes: K444DRAFT_569210 (A0A2J6SWS6), K444DRAFT_531608 (A0A2J6T7S4)
  (2R)-2,3-dihydroxy-3-methylbutanoate = 3-methyl-2-oxobutanoate + H2O [RHEA:24809]
  (2R,3R)-2,3-dihydroxy-3-methylpentanoate = (S)-3-methyl-2-oxopentanoate + H2O [RHEA:27694]

Not placed at a step:
Other members. Genes: K444DRAFT_534411 (A0A2J6T124)

Pathway: L-valine biosynthesis (amino-acid biosynthesis) in Hyaloscypha bicolor E.
